EMBL GEMs Photobacterium jeanii R 40508: Amino Acid Metabolism
Organism: Photobacterium jeanii R 40508
4 reactions and 5 genes.
The model file names no subsystems; reactions are grouped by the subsystem or pathway that their identifiers have in BiGG, VMH, KEGG or MetaCyc, so a group may be only a fragment of its pathway.

1. L-alanine dehydrogenase (ALAD_L), EC 1.4.1.1
   L-Alanine + H2O + Nicotinamide adenine dinucleotide -> H+ + Nicotinamide adenine dinucleotide - reduced + Ammonium + Pyruvate  (cytosol)
   Genes: WP_068328214.1 or WP_068328916.1

2. Carboxyspermidine dehydrogenase (CSPMDDH), EC 1.5.1.43
   L-Aspartate 4-semialdehyde + H+ + Nicotinamide adenine dinucleotide phosphate - reduced + Putrescine -> H2O + Nicotinamide adenine dinucleotide phosphate + Carboxyspermidine  (cytosol)
   Genes: WP_068332558.1

3. Carboxynorspermidine decarboxylase (CSPMDDC), EC 4.1.1.96
   H+ + Carboxyspermidine -> CO2 + Spermidine  (cytosol)
   Genes: WP_068332562.1

4. Ornithine transacetylase (ORNTAC), EC 2.3.1.35
   N2-Acetyl-L-ornithine + L-Glutamate <-> N-Acetyl-L-glutamate + Ornithine  (cytosol)
   Genes: WP_068335284.1

Genes: WP_068328214.1, WP_068328916.1, WP_068332562.1, WP_068332558.1, WP_068335284.1